Hydrogen sulfide biosynthesis in Euhalothece natronophila Z-M001

Class: Sulfur metabolism. Proteins placed by automatic annotation (unreviewed entries).

Sub-pathway: sulfite from sulfate
Step 1 of 3: sulfate adenylyltransferase (EC 2.7.7.4). Genes: sat (FRE64_06945, A0A5B8NK39)
  sulfate + ATP + H(+) = adenosine 5'-phosphosulfate + diphosphate [RHEA:18133]
Step 2 of 3: adenylyl-sulfate kinase (EC 2.7.1.25). Genes: cysC (FRE64_01855, A0A5B8NHX8)
  adenosine 5'-phosphosulfate + ATP = 3'-phosphoadenylyl sulfate + ADP + H(+) [RHEA:24152]
Step 3 of 3: phosphoadenylyl-sulfate reductase (thioredoxin) (EC 1.8.4.8). Genes: cysH (FRE64_13350, A0A5B8NNL0)
  [thioredoxin]-disulfide + sulfite + adenosine 3',5'-bisphosphate + 2 H(+) = [thioredoxin]-dithiol + 3'-phosphoadenylyl sulfate [RHEA:11724]
